Organism: Peterkaempfera bronchialis. Proteins placed by automatic annotation (unreviewed entries).

Sub-pathway: L-kynurenine from L-tryptophan
Step 1 of 2: tryptophan 2,3-dioxygenase (EC 1.13.11.11). Genes: kynA (C7M71_014315, A0A345SXH6)
  L-tryptophan + O2 = N-formyl-L-kynurenine [RHEA:24536]

Pathway: L-tryptophan degradation via kynurenine pathway (amino-acid degradation) in Peterkaempfera bronchialis.
